A KEGG organism pathway
Organism: Delphinapterus leucas (beluga whale) (Eukaryotes > Animals > Mammals > Artiodactyla)
Projected from a reference pathway through KEGG orthologs, so not all of it need apply to this organism.

## Interactions and regulation (reference wiring, genes placed by orthology)
CDX2 induces expression of MUC2, CDH17, REG4 and ABCB1.
CDX2 represses expression of SHH.
WNT1 group (WNT1, WNT2, WNT2B, WNT3A, WNT3, WNT4, WNT5A, WNT5B, WNT6, WNT7A, WNT7B, WNT8B, WNT8A, WNT9A, WNT9B, WNT10A, WNT10B, WNT11, WNT16) activates the complex of LRP6/LRP5 + FZD7 group (FZD7, FZD1, FZD2, FZD3, FZD4, FZD5, FZD8, FZD6, FZD9, FZD10).
FZD7 group activates DVL3/DVL2/DVL1.
DVL3/DVL2/DVL1 binds FRAT1/FRAT2.
DVL3/DVL2/DVL1 inhibits GSK3B.
The complex of AXIN1/AXIN2 + APC2/APC + GSK3B inhibits the complex of CSNK1A1 + CTNNB1 by phosphorylation.
CTNNB1 activates TCF7 group (TCF7, TCF7L1, TCF7L2, LEF1).
TCF7 group induces expression of MYC and CCND1.
Retinoate/9-cis-Retinoic acid activates the complex of RARB + RXRA/RXRB/RXRG (this link is lost in the disease state).
TP53 has lost its interaction with CDKN1A, GADD45G/GADD45B/GADD45A, BAX, BAK1, DDB2 and POLK.
EGF activates the complex of ERBB2 + EGFR.
The complex of ERBB2 + EGFR activates SHC1 group (SHC1, SHC2, SHC3, SHC4) and PIK3CA group (PIK3CA, PIK3CB, PIK3CD, PIK3R2, PIK3R3, PIK3R1).
SHC1 group activates GRB2.
GRB2 activates SOS2/SOS1.
SOS2/SOS1 activates HRAS/KRAS/NRAS.
HRAS/KRAS/NRAS activates ARAF/BRAF/RAF1.
ARAF/BRAF/RAF1 activates MAP2K1/MAP2K2 by phosphorylation.
MAP2K1/MAP2K2 activates MAPK1/MAPK3 by phosphorylation.
PIK3CA group activates Phosphatidylinositol-3,4,5-trisphosphate.
Phosphatidylinositol-3,4,5-trisphosphate activates AKT1/AKT3/AKT2.
AKT1/AKT3/AKT2 indirectly activates MTOR.
AKT1/AKT3/AKT2 inhibits TP53 by phosphorylation.
TP53 inhibits BCL2.
MTOR activates RPS6KB1/RPS6KB2.
TERT activates DNA.
TGFB1/TGFB2/TGFB3 activates the complex of TGFBR1 + TGFBR2.
The complex of TGFBR1 + TGFBR2 has lost its interaction with SMAD2/SMAD3.
SMAD2/SMAD3 binds SMAD4.
SMAD2/SMAD3 induces expression of CDKN2B and CDKN1A (this link is lost in the disease state).
CDKN1B inhibits the complex of CCNE2/CCNE1 + CDK2 (this link is lost in the disease state).
The complex of CCNE2/CCNE1 + CDK2 phosphorylates RB1.
RB1 dissociates from E2F1/E2F2/E2F3.
CDH1 binds CTNNA2 group (CTNNA2, CTNNA1, CTNNA3, 111178986 [CTNNA]) and JUP.
CDH1 binds CTNNB1 (missing interaction).
HGF activates MET.
MET activates GRB2 and GAB1.
GAB1 activates PIK3CA group.
AKT1/AKT3/AKT2 inhibits GSK3B.
FGF1 group (FGF1, FGF2, FGF10, FGF17, FGF22, FGF8, FGF20, FGF9, FGF6, FGF16, FGF7, FGF3, FGF4, FGF18, FGF5, FGF19, FGF21, FGF23) activates FGFR2.
FGFR2 activates GRB2 and GAB1.
TERT activates DNA.
TP53 induces expression of CDKN1A, GADD45G/GADD45B/GADD45A, BAX, BAK1, DDB2 and POLK (this link is lost in the disease state).

## Genes
WNT2 (111179238): protein Wnt-2 [K00182]
WNT2B (111180026): protein Wnt-2b isoform X1 [K00182]
WNT3A (111169289): protein Wnt-3a [K00312]
WNT3 (111182576): proto-oncogene Wnt-3 [K00312]
WNT4 (111163319): protein Wnt-4 isoform X1 [K00408]
WNT5A (111174269): protein Wnt-5a isoform X1 [K00444]
WNT5B (111176602): protein Wnt-5b [K00444]
WNT6 (111172090): protein Wnt-6 [K00445]
WNT7A (111168811): protein Wnt-7a [K00572]
WNT7B (111186418): protein Wnt-7b isoform X1 [K00572]
WNT8B (111172662): protein Wnt-8b [K00714]
WNT8A (111182565): protein Wnt-8a [K00714]
PIK3CA (111173839): phosphatidylinositol 4,5-bisphosphate 3-kinase catalytic subunit alpha isoform [K00922; EC 2.7.1.153]
PIK3CB (111179235): phosphatidylinositol 4,5-bisphosphate 3-kinase catalytic subunit beta isoform isoform X1 [K00922; EC 2.7.1.153]
PIK3CD (111187262): phosphatidylinositol 4,5-bisphosphate 3-kinase catalytic subunit delta isoform [K00922; EC 2.7.1.153]
WNT9A (111169279): protein Wnt-9a [K01064]
WNT9B (111182925): protein Wnt-9b [K01064]
WNT10A (111172091): protein Wnt-10a [K01357]
WNT10B (111174054): protein Wnt-10b [K01357]
WNT11 (111184814): protein Wnt-11 [K01384]
WNT16 (111179093): protein Wnt-16 [K01558]
APC2 (111170519): adenomatous polyposis coli protein 2 [K02085]
APC (111183639): adenomatous polyposis coli protein isoform X1 [K02085]
CTNNB1 (111169438): catenin beta-1 [K02105]
AXIN1 (111185093): axin-1 isoform X1 [K02157]
BAX (111180640): apoptosis regulator BAX isoform X1 [K02159]
BCL2 (111180199): apoptosis regulator Bcl-2 [K02161]
CDK2 (111173897): cyclin-dependent kinase 2 isoform X1 [K02206; EC 2.7.11.22]
FZD2 (111170218): frizzled-2 [K02235]
FZD3 (111185390): frizzled-3 [K02329]
DVL3 (111173388): segment polarity protein dishevelled homolog DVL-3 isoform X1 [K02353]
DVL2 (111185664): segment polarity protein dishevelled homolog DVL-2 isoform X4 [K02353]
DVL1 (111187117): segment polarity protein dishevelled homolog DVL-1 isoform X1 [K02353]
FZD4 (111184951): frizzled-4 [K02354]
FZD5 (111171775): frizzled-5 [K02375]
FZD8 (111177938): frizzled-8 [K02375]
FZD6 (111180361): frizzled-6 [K02376]
FZD7 (111171737): frizzled-7 [K02432]
FZD1 (111180740): frizzled-1 [K02432]
TCF7 (111182442): transcription factor 7 isoform X1 [K02620]
PIK3R2 (111166652): phosphatidylinositol 3-kinase regulatory subunit beta [K02649]
PIK3R3 (111175760): phosphatidylinositol 3-kinase regulatory subunit gamma isoform X1 [K02649]
PIK3R1 (111185984): phosphatidylinositol 3-kinase regulatory subunit alpha isoform X1 [K02649]
HRAS (111170340): GTPase HRas isoform X1 [K02833]
FZD9 (111182319): frizzled-9 [K02842]
FZD10 (111186950): frizzled-10 [K02842]
LRP6 (111176773): low-density lipoprotein receptor-related protein 6 isoform X1 [K03068]
LRP5 (111183646): low-density lipoprotein receptor-related protein 5 isoform X1 [K03068]
FRAT1 (111172443): proto-oncogene FRAT1 [K03069]
GSK3B (111168040): glycogen synthase kinase-3 beta isoform X1 [K03083; EC 2.7.11.26]
FRAT2 (111172445): GSK-3-binding protein FRAT2 [K03096]
SOS2 (111173177): son of sevenless homolog 2 isoform X1 [K03099]
SOS1 (111174855): son of sevenless homolog 1 isoform X1 [K03099]
WNT1 (111174055): proto-oncogene Wnt-1 [K03209]
POLK (111185272): DNA polymerase kappa [K03511; EC 2.7.7.7]
EGF (111186135): pro-epidermal growth factor [K04357]
FGF10 (111163180): fibroblast growth factor 10 [K04358]
FGF17 (111169009): fibroblast growth factor 17 isoform X1 [K04358]
FGF22 (111170514): LOW QUALITY PROTEIN: fibroblast growth factor 22 [K04358]
FGF8 (111172624): fibroblast growth factor 8 isoform X1 [K04358]
FGF20 (111173604): fibroblast growth factor 20 [K04358]
FGF9 (111175159): fibroblast growth factor 9 [K04358]
FGF6 (111176641): fibroblast growth factor 6 [K04358]
FGF16 (111178181): fibroblast growth factor 16 [K04358]
FGF7 (111181612): fibroblast growth factor 7 [K04358]
FGF3 (111183603): fibroblast growth factor 3 [K04358]
FGF4 (111184119): fibroblast growth factor 4 [K04358]
FGF18 (111185506): fibroblast growth factor 18 [K04358]
FGF5 (111187587): fibroblast growth factor 5 [K04358]
EGFR (111184548): epidermal growth factor receptor isoform X1 [K04361; EC 2.7.10.1]
GRB2 (111182833): growth factor receptor-bound protein 2 [K04364]
BRAF (111177653): serine/threonine-protein kinase B-raf isoform X1 [K04365; EC 2.7.11.1]
RAF1 (111168973): RAF proto-oncogene serine/threonine-protein kinase isoform X1 [K04366; EC 2.7.11.1]
MAP2K1 (111177745): dual specificity mitogen-activated protein kinase kinase 1 [K04368; EC 2.7.12.2]
MAP2K2 (111165994): dual specificity mitogen-activated protein kinase kinase 2 isoform X1 [K04369; EC 2.7.12.2]
MAPK1 (111163022): mitogen-activated protein kinase 1 isoform X1 [K04371; EC 2.7.11.24]
MAPK3 (111182181): mitogen-activated protein kinase 3 [K04371; EC 2.7.11.24]
MYC (111164391): myc proto-oncogene protein [K04377]
AXIN2 (111182912): axin-2 isoform X1 [K04385]
TGFBR2 (111164342): TGF-beta receptor type-2 [K04388; EC 2.7.11.30]
GADD45G (111167640): growth arrest and DNA damage-inducible protein GADD45 gamma [K04402]
GADD45B (111170922): growth arrest and DNA damage-inducible protein GADD45 beta [K04402]
GADD45A (111178438): growth arrest and DNA damage-inducible protein GADD45 alpha [K04402]
TP53 (111185755): cellular tumor antigen p53 [K04451]
AKT1 (111176008): RAC-alpha serine/threonine-protein kinase isoform X1 [K04456; EC 2.7.11.1]
AKT3 (111177559): RAC-gamma serine/threonine-protein kinase [K04456; EC 2.7.11.1]
AKT2 (111180855): RAC-beta serine/threonine-protein kinase [K04456; EC 2.7.11.1]
TCF7L1 (111165393): transcription factor 7-like 1 isoform X1 [K04490]
TCF7L2 (111172300): transcription factor 7-like 2 isoform X1 [K04491]
LEF1 (111171490): lymphoid enhancer-binding factor 1 isoform X1 [K04492]
SMAD2 (111180276): mothers against decapentaplegic homolog 2 [K04500]
SMAD4 (111180252): mothers against decapentaplegic homolog 4 [K04501]
CCND1 (111183632): G1/S-specific cyclin-D1 [K04503]
TGFBR1 (111188083): TGF-beta receptor type-1 isoform X1 [K04674; EC 2.7.11.30]
CDKN2B (111163122): cyclin-dependent kinase 4 inhibitor B [K04685]
RPS6KB1 (111163760): ribosomal protein S6 kinase beta-1 isoform X1 [K04688; EC 2.7.11.1]
RPS6KB2 (111183673): ribosomal protein S6 kinase beta-2 isoform X1 [K04688; EC 2.7.11.1]
ERBB2 (111166300): receptor tyrosine-protein kinase erbB-2 [K05083; EC 2.7.10.1]
FGFR2 (111172240): fibroblast growth factor receptor 2 isoform X1 [K05093; EC 2.7.10.1]
MET (111179292): hepatocyte growth factor receptor isoform X1 [K05099; EC 2.7.10.1]
HGF (111164604): hepatocyte growth factor isoform X1 [K05460]
ABCB1 (111182162): ATP-dependent translocase ABCB1 [K05658; EC 7.6.2.2]
CDH1 (111179595): cadherin-1 [K05689]
CTNNA2 (111165399): catenin alpha-2 [K05691]
111178986: LOW QUALITY PROTEIN: catenin alpha-1-like [K05691]
CTNNA1 (111182500): catenin alpha-1 [K05691]
CTNNA3 (111183426): catenin alpha-3 isoform X1 [K05691]
SHC1 (111167062): SHC-transforming protein 1 isoform X1 [K06279]
RB1 (111175081): retinoblastoma-associated protein [K06618]
E2F3 (111181407): transcription factor E2F3 isoform X2 [K06620]
CDKN1B (111176781): cyclin-dependent kinase inhibitor 1B [K06624]
CDKN1A (111178743): cyclin-dependent kinase inhibitor 1 [K06625]
CCNE2 (111180416): G1/S-specific cyclin-E2 isoform X1 [K06626]
CCNE1 (111180958): G1/S-specific cyclin-E1 isoform X1 [K06626]
CDH17 (111180294): cadherin 17, LI cadherin [K06811]
MTOR (111187265): serine/threonine-protein kinase mTOR isoform X1 [K07203; EC 2.7.11.1]
KRAS (111176851): GTPase KRas [K07827]
NRAS (111179996): GTPase NRas [K07828]
RXRA (111177070): retinoic acid receptor RXR-alpha isoform X1 [K08524]
RXRB (111178670): retinoic acid receptor RXR-beta isoform X1 [K08525]
RXRG (111169246): retinoic acid receptor RXR-gamma isoform X1 [K08526]
RARB (111164795): retinoic acid receptor beta isoform X1 [K08528]
MLH1 (111164258): DNA mismatch repair protein Mlh1 isoform X1 [K08734]
ARAF (111165554): serine/threonine-protein kinase A-Raf isoform X1 [K08845; EC 2.7.11.1]
CSNK1A1 (111183077): casein kinase I isoform X1 [K08957; EC 2.7.11.1]
E2F2 (111163373): transcription factor E2F2 isoform X1 [K09389]
GAB1 (111187768): GRB2-associated-binding protein 1 isoform X1 [K09593]
JUP (111166398): junction plakoglobin [K10056]
DDB2 (111183968): DNA damage-binding protein 2 isoform X1 [K10140]
MUC2 (111170325): mucin-2 [K10955]
TERT (111178537): telomerase reverse transcriptase isoform X3 [K11126; EC 2.7.7.49]
SHH (111176269): sonic hedgehog protein isoform X2 [K11988]
TGFB1 (111180824): transforming growth factor beta-1 proprotein isoform X1 [K13375]
TGFB2 (111177477): transforming growth factor beta-2 proprotein isoform X1 [K13376]
TGFB3 (111176232): transforming growth factor beta-3 proprotein [K13377]
BAK1 (111178690): bcl-2 homologous antagonist/killer isoform X1 [K14021]
SHC2 (111170483): SHC-transforming protein 2 isoform X1 [K17447]
SHC3 (111167641): SHC-transforming protein 3 [K17448]
SHC4 (111181617): SHC-transforming protein 4 [K17449]
E2F1 (111184273): transcription factor E2F1 isoform X1 [K17454]
FGF1 (111183039): fibroblast growth factor 1 isoform X1 [K18496]
FGF2 (111186075): fibroblast growth factor 2 [K18497]
CDX2 (111175108): homeobox protein CDX-2 [K22234]
REG4 (111179876): LOW QUALITY PROTEIN: regenerating islet-derived protein 4 [K22244]
FGF23 (111176642): fibroblast growth factor 23 [K22428]
FGF21 (111180649): fibroblast growth factor 21 [K22429]
FGF19 (111184034): fibroblast growth factor 19 [K22603]
SMAD3 (111177751): mothers against decapentaplegic homolog 3 isoform X1 [K23605]

Name of this pathway: Gastric cancer - Delphinapterus leucas (beluga whale)
KEGG pathway dle05226
Class: Human Diseases > Cancer: specific types

Gastric cancer (GC) is one of the world's most common cancers. According to Lauren's histological classification gastric cancer is divided into two distinct histological groups - the intestinal and diffuse types. Several genetic changes have been identified in intestinal-type GC. The intestinal metaplasia is characterized by mutations in p53 gene, reduced expression of retinoic acid receptor beta (RAR-beta) and hTERT expression. Gastric adenomas furthermore display mutations in the APC gene, reduced p27 expression and cyclin E amplification. In addition, amplification and overexpression of c-ErbB2, reduced TGF-beta receptor type I (TGFBRI) expression and complete loss of p27 expression are commonly observed in more advanced GC. The main molecular changes observed in diffuse-type GCs include loss of E-cadherin function by mutations in CDH1 and amplification of MET and FGFR2F.
